A KEGG organism pathway
Organism: Candidatus Giovannonibacteria bacterium NC_groundwater_467_Ag_B-0.1um_47_26 (Prokaryotes > Bacteria > Bacteria incertae sedis > Bacteria candidate phyla)
Genes are placed on KEGG's reference pathway by orthology. The organism may not use every step.
Only part of this genome's gene assignments is listed here.

Reactions:
- dTDP-glucose => dTDP-4-oxo-6-deoxy-D-glucose. dTDP-glucose <=> dTDP-4-oxo-6-deoxy-D-glucose + H2O (R06513, EC 4.2.1.46). Catalysed by dTDP-glucose 4,6-dehydratase: rfbB (HYW15_01560).

Name of this pathway: Polyketide sugar unit biosynthesis - Candidatus Giovannonibacteria bacterium NC_groundwater_467_Ag_B-0.1um_47_26
KEGG pathway gbg00523
Class: Metabolism > Metabolism of terpenoids and polyketides
